Cell cycle organisation > DNA replication > elongation > single-stranded-DNA binding RPA complex > component RPA1
Oropetium thomaeum, MapMan bin assignment (PLAZA 5.0)

Identifier: 13.2.3.5.1
Parent bin: Cell cycle organisation > DNA replication > elongation > single-stranded-DNA binding RPA complex

Genes assigned to this bin (3):
- Ot_Chr1_gn30537
- Ot_Chr1_gn30982
- Ot_Chr5_gn36398
